Organism: Sedimenticola thiotaurini SIP-G1, genome GCF_001007875.1 (Gammaproteobacteria); 2 of 3 orthologous groups of one pathway present.

- SrkA, Homoserine kinase (COG2334; EC 2.7.1.39): AAY24_RS09540 (WP_046859490.1, 329 aa)
- ThrC, Threonine synthase (COG0498; EC 4.2.3.1): AAY24_RS05880 (WP_046858890.1, 460 aa)
Not found in this genome: ThrB (COG0083)

Pathway or system: Threonine biosynthesis.
